Organism: Lonicera japonica
Source: MapMan bin assignment (PLAZA 5.0)

Genes assigned to this bin (1):
- Lj2C226G3

MapMan bin: Protein homeostasis > ubiquitin-proteasome system > ubiquitin-fold protein deconjugation > RUB deconjugation > deneddylase activities > hydrolase (UCH3)
Identifier: 19.2.3.3.2.2
Parent bin: Protein homeostasis > ubiquitin-proteasome system > ubiquitin-fold protein deconjugation > RUB deconjugation > deneddylase activities
